Cysteine Metabolism in Martelella mediterranea DSM 17316 MACL11
Subsystem of EMBL GEMs Martelella mediterranea DSM 17316 MACL11, a genome-scale metabolic model of Martelella mediterranea DSM 17316 MACL11. It holds 9 reactions and 20 genes.
The model file names no subsystems; reactions are grouped by the subsystem or pathway that their identifiers have in BiGG, VMH, KEGG or MetaCyc, so a group may be only a fragment of its pathway.

- Cys-Gly + H2O => L-Cysteine + Glycine in the cytosol. Alanyl aminopeptidase (cys-gly) (EC 3.4.13.18), encoded by WP_018065991.1 or WP_018066585.1 or WP_018067864.1.
- L-Cysteine + H2O => Hydrogen sulfide + Ammonium + Pyruvate in the cytosol. Cysteine Desulfhydrase (EC 4.4.1.8), encoded by WP_018064347.1 or WP_026173742.1.
- O-Acetyl-L-serine + Hydrogen sulfide => Acetate + L-Cysteine + H+ in the cytosol. Cysteine synthase (EC 2.5.1.65), encoded by WP_018063523.1 or WP_018064798.1 or WP_018066002.1 or WP_018066942.1.
- ATP + GTP + H2O + Sulfate => Adenosine 5'-phosphosulfate + GDP + Phosphate + Diphosphate in the cytosol. Sulfate adenyltransferase (EC 2.7.7.4), encoded by WP_018063709.1 or (WP_018062774.1 and WP_033409937.1) or (WP_018066777.1 and WP_033409937.1).
- Adenosine 5'-phosphosulfate + ATP => ADP + H+ + 3'-Phosphoadenylyl sulfate in the cytosol. Adenylyl-sulfate kinase (EC 2.7.1.25), encoded by WP_018064511.1.
- 3'-Phosphoadenylyl sulfate + Reduced thioredoxin => 2 H+ + Adenosine 3',5'-bisphosphate + Sulfite + Oxidized thioredoxin in the cytosol. Phosphoadenylyl-sulfate reductase (thioredoxin) (EC 1.8.4.8), encoded by WP_018065654.1.
- H2O + Adenosine 3',5'-bisphosphate => AMP + Phosphate in the cytosol. 3',5'-bisphosphate nucleotidase (EC 3.1.3.7), encoded by WP_018064267.1 or WP_018064507.1.
- Glutaredoxin (reduced) + 3'-Phosphoadenylyl sulfate => Glutaredoxin (oxidized) + 2 H+ + Adenosine 3',5'-bisphosphate + Sulfite in the cytosol. Phosphoadenylyl-sulfate reductase (glutaredoxin) (EC 1.8.4.8), encoded by WP_018065452.1.
- Acetyl-CoA + L-Serine <=> O-Acetyl-L-serine + CoA in the cytosol. Serine O-acetyltransferase (EC 2.3.1.30), encoded by WP_018066388.1 or WP_026173743.1.